Glycolate biosynthesis in Pseudomonas nabeulensis

Class: Organic acid metabolism. Proteins placed by automatic annotation (unreviewed entries).

Sub-pathway: glycolate from 2-phosphoglycolate
Step 1 of 1: phosphoglycolate phosphatase (EC 3.1.3.18). Genes: DYL61_23440 (A0A4Z0APZ2)
  2-phosphoglycolate + H2O = glycolate + phosphate [RHEA:14369]
